Organism: Methylotuvimicrobium buryatense. Proteins placed by automatic annotation (unreviewed entries).

Sub-pathway: isopentenyl diphosphate from 1-deoxy-D-xylulose 5-phosphate
Step 1 of 6: 1-deoxy-D-xylulose-5-phosphate reductoisomerase (EC 1.1.1.267). Genes: dxr (EQU24_05570, A0A4P9UKU2)
  2-C-methyl-D-erythritol 4-phosphate + NADP(+) = 1-deoxy-D-xylulose 5-phosphate + NADPH + H(+) [RHEA:13717]
Step 2 of 6: 2-C-methyl-D-erythritol 4-phosphate cytidylyltransferase (EC 2.7.7.60). Genes: ispD (EQU24_13305, A0A4P9URV6)
  2-C-methyl-D-erythritol 4-phosphate + CTP + H(+) = 4-CDP-2-C-methyl-D-erythritol + diphosphate [RHEA:13429]
Step 3 of 6: 4-(cytidine 5'-diphospho)-2-C-methyl-D-erythritol kinase (EC 2.7.1.148). Genes: ispE (EQU24_03765, A0A4P9UPI7)
  4-CDP-2-C-methyl-D-erythritol + ATP = 4-CDP-2-C-methyl-D-erythritol 2-phosphate + ADP + H(+) [RHEA:18437]
Step 4 of 6: 2-C-methyl-D-erythritol 2,4-cyclodiphosphate synthase (EC 4.6.1.12). Genes: ispF (EQU24_13300, A0A4P9URH9)
  4-CDP-2-C-methyl-D-erythritol 2-phosphate = 2-C-methyl-D-erythritol 2,4-cyclic diphosphate + CMP [RHEA:23864]
Step 5 of 6: (E)-4-hydroxy-3-methylbut-2-enyl-diphosphate synthase (flavodoxin) (EC 1.17.7.3). Genes: ispG (EQU24_06450, A0A4P9UN16)
  (2E)-4-hydroxy-3-methylbut-2-enyl diphosphate + oxidized [flavodoxin] + H2O + 2 H(+) = 2-C-methyl-D-erythritol 2,4-cyclic diphosphate + reduced [flavodoxin] [RHEA:43604]
Step 6 of 6: 4-hydroxy-3-methylbut-2-enyl diphosphate reductase (EC 1.17.7.4). Genes: ispH (EQU24_02540, A0A4P9UP08)
  isopentenyl diphosphate + 2 oxidized [2Fe-2S]-[ferredoxin] + H2O = (2E)-4-hydroxy-3-methylbut-2-enyl diphosphate + 2 reduced [2Fe-2S]-[ferredoxin] + 2 H(+) [RHEA:24488]
  dimethylallyl diphosphate + 2 oxidized [2Fe-2S]-[ferredoxin] + H2O = (2E)-4-hydroxy-3-methylbut-2-enyl diphosphate + 2 reduced [2Fe-2S]-[ferredoxin] + 2 H(+) [RHEA:24825]

Pathway: isopentenyl diphosphate biosynthesis via DXP pathway (isoprenoid biosynthesis) in Methylotuvimicrobium buryatense.
